Pathway: Ubiquinone and other terpenoid-quinone biosynthesis - Xenorhabdus hominickii
KEGG pathway xho00130
Organism: Xenorhabdus hominickii (Prokaryotes > Bacteria > Enterobacteria > Xenorhabdus)
Derived from the reference map by orthology, which does not show that the pathway is active here.
Class: Metabolism > Metabolism of cofactors and vitamins

Ubiquinone (UQ), also called coenzyme Q, and plastoquinone (PQ) are electron carriers in oxidative phosphorylation and photosynthesis, respectively. The quinoid nucleus of ubiquinone is derived from the shikimate pathway; 4-hydroxybenzoate is directly formed from chorismate in bacteria, while it can be formed from either chorismate or tyrosine in yeast. The following biosynthesis of terpenoid moiety involves reactions of prenylation, decarboxylation, and three hydroxylations alternating with three methylations. The order of these reactions are somewhat different between bacteria and yeast. Phylloquinone (vitamin K1), menaquinone (vitamin K2), and tocopherol (vitamin E) are fat-soluble vitamins. Phylloquinone is a compound present in all photosynthetic plants serving as a cofactor for photosystem I-mediated electron transport. Menaquinone is an obligatory component of the electron-transfer pathway in bacteria.

Ubiquinone biosynthesis, prokaryotes, chorismate (+ polyprenyl-PP) => ubiquinol (module M00117, complete in this genome):
1. Chorismate <=> 4-Hydroxybenzoate. 4-Hydroxybenzoate + Pyruvate <=> Chorismate (R01302, EC 4.1.3.40). Catalysed by chorismate lyase: A9255_18495.
2. 4-Hydroxybenzoate + all-trans-Polyprenyl diphosphate => 4-Hydroxy-3-polyprenylbenzoate. all-trans-Polyprenyl diphosphate + 4-Hydroxybenzoate <=> 4-Hydroxy-3-polyprenylbenzoate + Diphosphate (R05000, EC 2.5.1.39). Catalysed by 4-hydroxybenzoate polyprenyltransferase: A9255_18500.
3. 4-Hydroxy-3-polyprenylbenzoate => 2-Polyprenylphenol. 2-Polyprenylphenol + CO2 <=> 4-Hydroxy-3-polyprenylbenzoate (R04985, EC 4.1.1.98). Catalysed by 4-hydroxy-3-polyprenylbenzoate decarboxylase: A9255_19100; flavin prenyltransferase: A9255_01545.
4. 2-Polyprenylphenol => 2-Polyprenyl-6-hydroxyphenol. 2-Polyprenylphenol + NADPH + H+ + Oxygen <=> 2-Polyprenyl-6-hydroxyphenol + NADP+ + H2O (R08768, EC 1.14.13.240). Catalysed by 2-polyprenylphenol 6-hydroxylase: A9255_10960.
5. 2-Polyprenyl-6-hydroxyphenol => 2-Polyprenyl-6-methoxyphenol. 2-Polyprenyl-6-hydroxyphenol + S-Adenosyl-L-methionine <=> 2-Polyprenyl-6-methoxyphenol + S-Adenosyl-L-homocysteine (R08769, EC 2.1.1.222). Catalysed by 2-polyprenyl-6-hydroxyphenyl methylase / 3-demethylubiquinone-9 3-methyltransferase: A9255_08360.
6. 2-Polyprenyl-6-methoxyphenol => 2-Methoxy-6-all-trans-polyprenyl-1,4-benzoquinol. 2-Polyprenyl-6-methoxyphenol + Oxygen <=> 2-Methoxy-6-all-trans-polyprenyl-1,4-benzoquinol + H2O (R12658, EC 1.14.13.-). Catalysed by 2-octaprenyl-6-methoxyphenol hydroxylase: A9255_10965.
7. 2-Methoxy-6-all-trans-polyprenyl-1,4-benzoquinol => 5-Methoxy-2-methyl-3-(all-trans-polyprenyl)benzene-1,4-diol. S-Adenosyl-L-methionine + 2-Methoxy-6-all-trans-polyprenyl-1,4-benzoquinol <=> S-Adenosyl-L-homocysteine + 5-Methoxy-2-methyl-3-(all-trans-polyprenyl)benzene-1,4-diol (R09737, EC 2.1.1.201). Catalysed by demethylmenaquinone methyltransferase / 2-methoxy-6-polyprenyl-1,4-benzoquinol methylase: A9255_19060.
8. 5-Methoxy-2-methyl-3-(all-trans-polyprenyl)benzene-1,4-diol => 3-Demethylubiquinol. 5-Methoxy-2-methyl-3-(all-trans-polyprenyl)benzene-1,4-diol + Reduced acceptor + Oxygen <=> 3-Demethylubiquinol + Acceptor + H2O (R12067, EC 1.14.99.60). Catalysed by 3-demethoxyubiquinol 3-hydroxylase: ubiF (A9255_09875).
9. 3-Demethylubiquinol => Ubiquinol. S-Adenosyl-L-methionine + 3-Demethylubiquinol <=> S-Adenosyl-L-homocysteine + Ubiquinol (R12657, EC 2.1.1.64). Catalysed by 2-polyprenyl-6-hydroxyphenyl methylase / 3-demethylubiquinone-9 3-methyltransferase: A9255_08360.

Menaquinone biosynthesis, chorismate (+ polyprenyl-PP) => menaquinol (module M00116, partly present):
1. Chorismate <=> Isochorismate (R01717, EC 5.4.4.2). Catalysed by isochorismate synthase: A9255_12810.
2. Isochorismate => 2-Succinyl-5-enolpyruvyl-6-hydroxy-3-cyclohexene-1-carboxylate. Isochorismate + 2-Oxoglutarate <=> 2-Succinyl-5-enolpyruvyl-6-hydroxy-3-cyclohexene-1-carboxylate + CO2 (R08165, EC 2.2.1.9). Catalysed by 2-succinyl-5-enolpyruvyl-6-hydroxy-3-cyclohexene-1-carboxylate synthase: A9255_08425.
3. 2-Succinyl-5-enolpyruvyl-6-hydroxy-3-cyclohexene-1-carboxylate => (1R,6R)-6-Hydroxy-2-succinylcyclohexa-2,4-diene-1-carboxylate. 2-Succinyl-5-enolpyruvyl-6-hydroxy-3-cyclohexene-1-carboxylate <=> (1R,6R)-6-Hydroxy-2-succinylcyclohexa-2,4-diene-1-carboxylate + Pyruvate (R08166, EC 4.2.99.20). Catalysed by 2-succinyl-6-hydroxy-2,4-cyclohexadiene-1-carboxylate synthase: A9255_08420.
4. (1R,6R)-6-Hydroxy-2-succinylcyclohexa-2,4-diene-1-carboxylate => 2-Succinylbenzoate. 2-Succinylbenzoate + H2O <=> (1R,6R)-6-Hydroxy-2-succinylcyclohexa-2,4-diene-1-carboxylate (R04031, EC 4.2.1.113). Catalysed by o-succinylbenzoate synthase: A9255_08410.
5. 2-Succinylbenzoate => 2-Succinylbenzoyl-CoA. ATP + 2-Succinylbenzoate + CoA <=> AMP + Diphosphate + 2-Succinylbenzoyl-CoA (R04030, EC 6.2.1.26). Catalysed by o-succinylbenzoate---CoA ligase: A9255_08405.
6. 2-Succinylbenzoyl-CoA <=> 1,4-Dihydroxy-2-naphthoyl-CoA. 2-Succinylbenzoyl-CoA <=> 1,4-Dihydroxy-2-naphthoyl-CoA + H2O (R07263, EC 4.1.3.36). Catalysed by naphthoate synthase: A9255_08415.
7. 1,4-Dihydroxy-2-naphthoyl-CoA => 1,4-Dihydroxy-2-naphthoate. 1,4-Dihydroxy-2-naphthoyl-CoA + H2O <=> 1,4-Dihydroxy-2-naphthoate + CoA (R07262, EC 3.1.2.28). Catalysed by 1,4-dihydroxy-2-naphthoyl-CoA hydrolase: A9255_06785.
8. 1,4-Dihydroxy-2-naphthoate + all-trans-Polyprenyl diphosphate => Demethylmenaquinol. all-trans-Polyprenyl diphosphate + 1,4-Dihydroxy-2-naphthoate <=> Demethylmenaquinol + Diphosphate + CO2 (R10757, EC 2.5.1.74). Catalysed by 1,4-dihydroxy-2-naphthoate polyprenyltransferase: A9255_14765.
9. Demethylmenaquinol => Menaquinol. Demethylmenaquinol + S-Adenosyl-L-methionine <=> Menaquinol + S-Adenosyl-L-homocysteine (R09736, EC 2.1.1.163). Catalysed by demethylmenaquinone methyltransferase / 2-methoxy-6-polyprenyl-1,4-benzoquinol methylase: A9255_19060.

Further reactions:
- Links 2-Polyprenyl-3-methyl-6-methoxy-1,4-benzoquinone and 2-Polyprenyl-3-methyl-5-hydroxy-6-methoxy-1,4-benzoquinone. 2-Polyprenyl-3-methyl-6-methoxy-1,4-benzoquinone + Reduced acceptor + Oxygen <=> 2-Polyprenyl-3-methyl-5-hydroxy-6-methoxy-1,4-benzoquinone + Acceptor + H2O (R08775, EC 1.14.13.-). Catalysed by 3-demethoxyubiquinol 3-hydroxylase: ubiF.
- 4-Hydroxybenzoyl-CoA => 4-Hydroxybenzoate. 4-Hydroxybenzoyl-CoA + H2O <=> 4-Hydroxybenzoate + CoA (R01301, EC 3.1.2.23). Catalysed by 4-hydroxybenzoyl-CoA thioesterase: A9255_13145.
- 2-Polyprenyl-6-methoxyphenol + Oxygen <=> 2-Polyprenyl-6-methoxy-1,4-benzoquinone + H2O (R08773, EC 1.14.13.-). Catalysed by 2-octaprenyl-6-methoxyphenol hydroxylase: A9255_10965.
- 2-Polyprenyl-6-methoxy-1,4-benzoquinone + S-Adenosyl-L-methionine <=> 2-Polyprenyl-3-methyl-6-methoxy-1,4-benzoquinone + S-Adenosyl-L-homocysteine (R08774). Catalysed by demethylmenaquinone methyltransferase / 2-methoxy-6-polyprenyl-1,4-benzoquinol methylase: A9255_19060.

Modules complete in this genome:
- Ubiquinone biosynthesis, prokaryotes, chorismate (+ polyprenyl-PP) => ubiquinol (M00117)
